D-ribose degradation in Rhodobacter maris

Class: Carbohydrate metabolism. Proteins placed by automatic annotation (unreviewed entries).

Sub-pathway: D-ribose 5-phosphate from beta-D-ribopyranose
Step 2 of 2: ribokinase (EC 2.7.1.15). Genes: rbsK (SAMN05877831_105130, A0A285SFY0)
  D-ribose + ATP = D-ribose 5-phosphate + ADP + H(+) [RHEA:13697]
